Pyridoxal phosphate biosynthesis in Caldibacillus thermoamylovorans SSBM

Genome GCF_003096215.1 (Bacilli); 4 of 8 orthologous groups present.

- PdxB, 4-phosphoerythronate dehydrogenase (COG1052; EC 1.1.1.290): CQJ30_RS15020 (WP_034772104.1, 329 aa)
- dxs, Deoxyxylulose-5-phosphate synthase (COG1154; EC 2.2.1.7): CQJ30_RS12035 (WP_108898266.1, 642 aa)
- SNZ1, Pyridoxal 5'-phosphate synthase subunit PdxS (COG0214; EC 4.3.3.6): CQJ30_RS05145 (WP_034768599.1, 295 aa)
- SNZ2, Pyridoxal 5'-phosphate synthase subunit PdxT (glutamine amidotransferase) (COG0311; EC 4.3.3.6): CQJ30_RS05140 (WP_108897674.1, 200 aa)
Not found in this genome: pdxA (COG1995), pdxJ (COG0854), pdxK (COG2240), pdxH (COG0259)
